One subsystem of Path2Models BMID000000142517, a genome-scale metabolic model of Gorilla gorilla gorilla: 46 reactions and 19 genes.
The model assigns no subsystems; reactions are grouped by the KEGG pathway of their KEGG reaction, so a group may be only a fragment of its pathway. Arrows are two-way because the pipeline did not curate directions.

reaction | equation | compartment | EC | gene rule | PMID
Hexadecanoyl-[acyl-carrier protein:malonyl-CoA C-acyltransferase(decarboxylating, oxoacyl- and enoyl-reducing and thioester-hydrolysing) | H(+) + trans-Hexadec-2-enoyl-[acp] + NADPH <=> NADP(+) + palmitoyl-[acyl-carrier protein] | intracellular | 1.3.1.10, 2.3.1.85 | FASN | -
R07762 | CO(2) + 3-Oxostearoyl-[acp] + holo-[acyl-carrier protein] <=> carboxyacetyl-[acyl-carrier protein] + palmitoyl-[acyl-carrier protein] | intracellular | 2.3.1.179, 2.3.1.199, 2.3.1.41 | OXSM or ELOVL6 | -
Oleoyl-[acyl-carrier protein] hydrolase | H2O + palmitoyl-[acyl-carrier protein] <=> H(+) + palmitate + holo-[acyl-carrier protein] | intracellular | 2.3.1.85, 3.1.2.14 | FASN | -
R08159 | H2O + myristoyl-[acyl-carrier protein] <=> H(+) + myristate + holo-[acyl-carrier protein] | intracellular | 3.1.2.14 | FASN | -
Tetradecanoyl-[acyl-carrier protein]:malonyl-[acyl-carrier-protein] C-acyltransferase (decarboxylating) | CO(2) + 3-oxopalmitoyl-[acyl-carrier protein] + holo-[acyl-carrier protein] <=> carboxyacetyl-[acyl-carrier protein] + myristoyl-[acyl-carrier protein] | intracellular | 2.3.1.179, 2.3.1.180, 2.3.1.41, 2.3.1.85, 2.3.1.86 | OXSM or FASN | -
dodecanoyl-[acyl-carrier-protein]:malonyl-[acyl-carrier-protein] C-acyltransferase (decarboxylating) | CO(2) + 3-Oxotetradecanoyl-[acp] + holo-[acyl-carrier protein] <=> carboxyacetyl-[acyl-carrier protein] + a dodecanoyl-[acp] | intracellular | 2.3.1.179, 2.3.1.180, 2.3.1.41, 2.3.1.85, 2.3.1.86 | OXSM or FASN | -
Dodecanoyl-[acyl-carrier protein]: malonyl-CoA C-acyltransferase(decarboxylating, oxoacyl- and enoyl-reducing and thioester-hydrolysing) | H(+) + trans-Dodec-2-enoyl-[acp] + NADPH <=> NADP(+) + a dodecanoyl-[acp] | intracellular | 1.3.1.10, 2.3.1.85 | FASN | -
Dodecanoyl-[acyl-carrier protein]:malonyl-CoA C-acyltransferase(decarboxylating, oxoacyl- and enoyl-reducing) | H(+) + NADH(2-) + trans-Dodec-2-enoyl-[acp] <=> a dodecanoyl-[acp] + NAD(+) | intracellular | 1.3.1.9, 2.3.1.86 | FASN | -
R07765 | H(+) + NADH(2-) + (2E)-Octadecenoyl-[acp] <=> Octadecanoyl-[acyl-carrier protein] + NAD(+) | intracellular | 1.3.1.93 | PECR | -
Acyl-[acyl-carrier-protein],hydrogen-donor:oxygen oxidoreductase | Oleoyl-[acyl-carrier protein] + 2 H2O + an oxidized electron acceptor <=> Octadecanoyl-[acyl-carrier protein] + AH2 + dioxygen | intracellular | 1.14.19.2 | SCD | -
Hexadecanoyl-[acyl-carrier protein]:malonyl-CoA C-acyltransferase(decarboxylating, oxoacyl- and enoyl-reducing) | H(+) + NADH(2-) + trans-Hexadec-2-enoyl-[acp] <=> NAD(+) + palmitoyl-[acyl-carrier protein] | intracellular | 1.3.1.9, 2.3.1.86 | FASN | -
Tetradecanoyl-[acyl-carrier protein]:malonyl-CoA C-acyltransferase(decarboxylating, oxoacyl- and enoyl-reducing) | H(+) + NADH(2-) + trans-Tetradec-2-enoyl-[acp] <=> myristoyl-[acyl-carrier protein] + NAD(+) | intracellular | 1.3.1.9, 2.3.1.86 | FASN | -
Tetradecanoyl-[acyl-carrier protein]:malonyl-CoA C-acyltransferase(decarboxylating, oxoacyl- and enoyl-reducing and thioester-hydrolysing) | H(+) + trans-Tetradec-2-enoyl-[acp] + NADPH <=> NADP(+) + myristoyl-[acyl-carrier protein] | intracellular | 1.3.1.10, 2.3.1.85 | FASN | -
(3R)-3-Hydroxypalmitoyl-[acyl-carrier-protein]:NADP+ oxidoreductase | H(+) + 3-oxopalmitoyl-[acyl-carrier protein] + NADPH <=> (3R)-3-Hydroxypalmitoyl-[acyl-carrier protein] + NADP(+) | intracellular | 1.1.1.100, 2.3.1.85, 2.3.1.86 | FASN | -
(3R)-3-Hydroxypalmitoyl-[acyl-carrier-protein] hydro-lyase | H2O + trans-Hexadec-2-enoyl-[acp] <=> (3R)-3-Hydroxypalmitoyl-[acyl-carrier protein] | intracellular | 2.3.1.85, 2.3.1.86, 4.2.1.59, 4.2.1.61 | FASN | -
(3R)-3-Hydroxytetradecanoyl-[acyl-carrier-protein]:NADP+ oxidoreductase | H(+) + 3-Oxotetradecanoyl-[acp] + NADPH <=> (3R)-3-Hydroxytetradecanoyl-[acyl-carrier protein] + NADP(+) | intracellular | 1.1.1.100, 2.3.1.85, 2.3.1.86 | FASN | -
(3R)-3-Hydroxypalmitoyl-[acyl-carrier-protein] hydro-lyase | H2O + trans-Tetradec-2-enoyl-[acp] <=> (3R)-3-Hydroxytetradecanoyl-[acyl-carrier protein] | intracellular | 2.3.1.85, 2.3.1.86, 4.2.1.59, 4.2.1.61 | FASN | -
(3R)-3-Hydroxydodecanoyl-[acyl-carrier-protein]:NADP+ oxidoreductase | H(+) + 3-Oxododecanoyl-[acp] + NADPH <=> (R)-3-Hydroxydodecanoyl-[acp] + NADP(+) | intracellular | 1.1.1.100, 2.3.1.85, 2.3.1.86 | FASN | -
(3R)-3-Hydroxybutanoyl-[acyl-carrier-protein] hydro-lyase | H2O + trans-Dodec-2-enoyl-[acp] <=> (R)-3-Hydroxydodecanoyl-[acp] | intracellular | 2.3.1.85, 2.3.1.86, 4.2.1.58, 4.2.1.59, 4.2.1.60, 4.2.1.61 | FASN | -
Decanoyl-[acyl-carrier protein]:malonyl-CoA C-acyltransferase(decarboxylating, oxoacyl- and enoyl-reducing and thioester-hydrolysing) | H(+) + trans-Dec-2-enoyl-[acp] + NADPH <=> decanoyl-[acyl-carrier protein] + NADP(+) | intracellular | 1.3.1.10, 2.3.1.85 | FASN | -
Decanoyl-[acyl-carrier protein]:malonyl-[acyl-carrier-protein] C-acyltransferase (decarboxylating) | CO(2) + 3-Oxododecanoyl-[acp] + holo-[acyl-carrier protein] <=> decanoyl-[acyl-carrier protein] + carboxyacetyl-[acyl-carrier protein] | intracellular | 2.3.1.179, 2.3.1.180, 2.3.1.41, 2.3.1.85, 2.3.1.86 | OXSM or FASN | -
Decanoyl-[acyl-carrier protein]:malonyl-CoA C-acyltransferase(decarboxylating, oxoacyl- and enoyl-reducing) | H(+) + NADH(2-) + trans-Dec-2-enoyl-[acp] <=> decanoyl-[acyl-carrier protein] + NAD(+) | intracellular | 1.3.1.9, 2.3.1.86 | FASN | -
Octanoyl-[acyl-carrier protein]:malonyl-CoA C-acyltransferase(decarboxylating, oxoacyl- and enoyl-reducing) | H(+) + NADH(2-) + trans-Oct-2-enoyl-[acp] <=> NAD(+) + octanoyl-[acyl-carrier protein] | intracellular | 1.3.1.9, 2.3.1.86 | FASN | -
Hexanoyl-[acyl-carrier protein]:malonyl-CoA C-acyltransferase(decarboxylating, oxoacyl- and enoyl-reducing) | H(+) + NADH(2-) + trans-Hex-2-enoyl-[acp] <=> Hexanoyl-[acp] + NAD(+) | intracellular | 1.3.1.9, 2.3.1.86 | FASN | -
hexanoyl-[acyl-carrier protein]:malonyl-[acyl-carrier-protein] C-acyltransferase (decarboxylating) | CO(2) + 3-Oxooctanoyl-[acp] + holo-[acyl-carrier protein] <=> carboxyacetyl-[acyl-carrier protein] + Hexanoyl-[acp] | intracellular | 2.3.1.179, 2.3.1.180, 2.3.1.41, 2.3.1.85, 2.3.1.86 | OXSM or FASN | -
Hexanoyl-[acyl-carrier protein]:oxoacyl- and enoyl-reducing and thioester-hydrolysing) | H(+) + trans-Hex-2-enoyl-[acp] + NADPH <=> Hexanoyl-[acp] + NADP(+) | intracellular | 1.3.1.10, 2.3.1.85 | FASN | -
(3R)-3-Hydroxydecanoyl-[acyl-carrier-protein]:NADP+ oxidoreductase | H(+) + 3-Oxodecanoyl-[acp] + NADPH <=> (3R)-3-Hydroxydecanoyl-[acyl-carrier protein] + NADP(+) | intracellular | 1.1.1.100, 2.3.1.85, 2.3.1.86 | FASN | -
(3R)-3-Hydroxybutanoyl-[acyl-carrier-protein] hydro-lyase | H2O + trans-Dec-2-enoyl-[acp] <=> (3R)-3-Hydroxydecanoyl-[acyl-carrier protein] | intracellular | 2.3.1.85, 2.3.1.86, 4.2.1.58, 4.2.1.59, 4.2.1.60, 4.2.1.61 | FASN | -
Octanoyl-[acyl-carrier protein]:malonyl-CoA C-acyltransferase(decarboxylating, oxoacyl- and enoyl-reducing and thioester-hydrolysing) | H(+) + trans-Oct-2-enoyl-[acp] + NADPH <=> NADP(+) + octanoyl-[acyl-carrier protein] | intracellular | 1.3.1.10, 2.3.1.85 | FASN | -
(3R)-3-Hydroxyoctanoyl-[acyl-carrier-protein]:NADP+ oxidoreductase | H(+) + 3-Oxooctanoyl-[acp] + NADPH <=> (3R)-3-Hydroxyoctanoyl-[acyl-carrier protein] + NADP(+) | intracellular | 1.1.1.100, 2.3.1.85, 2.3.1.86 | FASN | -
(3R)-3-Hydroxybutanoyl-[acyl-carrier-protein] hydro-lyase | H2O + trans-Oct-2-enoyl-[acp] <=> (3R)-3-Hydroxyoctanoyl-[acyl-carrier protein] | intracellular | 2.3.1.85, 2.3.1.86, 4.2.1.58, 4.2.1.59, 4.2.1.61 | FASN | -
(3R)-3-Hydroxyhexanoyl-[acyl-carrier-protein]:NADP+ oxidoreductase | H(+) + 3-Oxohexanoyl-[acp] + NADPH <=> (R)-3-Hydroxyhexanoyl-[acp] + NADP(+) | intracellular | 1.1.1.100, 2.3.1.85, 2.3.1.86 | FASN | -
(3R)-3-Hydroxybutanoyl-[acyl-carrier-protein] hydro-lyase | H2O + trans-Hex-2-enoyl-[acp] <=> (R)-3-Hydroxyhexanoyl-[acp] | intracellular | 2.3.1.85, 2.3.1.86, 4.2.1.58, 4.2.1.59 | FASN | -
Butyryl-[acyl-carrier protein]:malonyl-CoA C-acyltransferase(decarboxylating, oxoacyl- and enoyl-reducing and thioester-hydrolysing) | H(+) + But-2-enoyl-[acyl-carrier protein] + NADPH <=> Butyryl-[acp] + NADP(+) | intracellular | 1.3.1.10 | FASN | -
butyryl-[acyl-carrier protein]:malonyl-[acyl-carrier-protein] C-acyltransferase (decarboxylating) | CO(2) + 3-Oxohexanoyl-[acp] + holo-[acyl-carrier protein] <=> carboxyacetyl-[acyl-carrier protein] + Butyryl-[acp] | intracellular | 2.3.1.179, 2.3.1.180, 2.3.1.41, 2.3.1.85, 2.3.1.86 | OXSM or FASN | -
Butyryl-[acyl-carrier protein]:malonyl-CoA C-acyltransferase(decarboxylating, oxoacyl- and enoyl-reducing) | H(+) + NADH(2-) + But-2-enoyl-[acyl-carrier protein] <=> Butyryl-[acp] + NAD(+) | intracellular | 1.3.1.9, 2.3.1.86 | FASN | -
Octanoyl-[acyl-carrier protein]:malonyl-[acyl-carrier-protein] C-acyltransferase (decarboxylating) | CO(2) + 3-Oxodecanoyl-[acp] + holo-[acyl-carrier protein] <=> carboxyacetyl-[acyl-carrier protein] + octanoyl-[acyl-carrier protein] | intracellular | 2.3.1.179, 2.3.1.180, 2.3.1.41, 2.3.1.85, 2.3.1.86 | OXSM or FASN | -
Acyl-[acyl-carrier-protein]:malonyl-[acyl-carrier-protein] C-acyltransferase (decarboxylating) | acetyl-[acyl-carrier protein] + carboxyacetyl-[acyl-carrier protein] <=> acetoacetyl-[acyl-carrier protein] + CO(2) + holo-[acyl-carrier protein] | intracellular | 2.3.1.179, 2.3.1.180, 2.3.1.41, 2.3.1.85, 2.3.1.86 | FASN or OXSM | -
Malonyl-CoA:[acyl-carrier-protein] S-malonyltransferase | CoA + carboxyacetyl-[acyl-carrier protein] <=> malonyl-CoA(5-) + holo-[acyl-carrier protein] | intracellular | 2.3.1.0, 2.3.1.39, 2.3.1.85, 2.3.1.86 | 101151826 or FASN | -
acetyl-CoA:[acyl-carrier-protein] S-acetyltransferase | CoA + acetyl-[acyl-carrier protein] <=> acetyl-CoA(4-) + holo-[acyl-carrier protein] | intracellular | 2.3.1.179, 2.3.1.180, 2.3.1.38, 2.3.1.41, 2.3.1.85, 2.3.1.86 | FASN | -
Acetyl-CoA:carbon-dioxide ligase (ADP-forming) | H(+) + malonyl-CoA(5-) + ADP + phosphate <=> acetyl-CoA(4-) + ATP + bicarbonate | intracellular | 6.4.1.2 | ACACB or ACACA | -
(3R)-3-Hydroxybutanoyl-[acyl-carrier protein]:NADP+ oxidoreductase | H(+) + acetoacetyl-[acyl-carrier protein] + NADPH <=> NADP(+) + (3R)-3-Hydroxybutanoyl-[acyl-carrier protein] | intracellular | 1.1.1.100, 2.3.1.85, 2.3.1.86 | FASN | -
(3R)-3-Hydroxybutanoyl-[acyl-carrier-protein] hydro-lyase | H2O + But-2-enoyl-[acyl-carrier protein] <=> (3R)-3-Hydroxybutanoyl-[acyl-carrier protein] | intracellular | 4.2.1.58, 4.2.1.59 | FASN | -
R07763 | H(+) + 3-Oxostearoyl-[acp] + NADPH <=> 3-Hydroxyoctadecanoyl-[acp] + NADP(+) | intracellular | 1.1.1.100 | HSD17B12 | -
R07764 | H2O + (2E)-Octadecenoyl-[acp] <=> 3-Hydroxyoctadecanoyl-[acp] | intracellular | 4.2.1.134 | HACD2 | -
Palmitate:CoA ligase (AMP-forming) | diphosphate(3-) + AMP + palmitoyl-CoA <=> palmitate + CoA + ATP | intracellular | 6.2.1.12, 6.2.1.3 | ACSL3 or ACSL1 or ACSBG2 or ACSL6 or ACSBG1 or ACSL4 or ACSL5 or 101127127 or PPT1 | -

Subsystem: Fatty acid biosynthesis